EMBL GEMs Nocardia puris NBRC 108233: Glutamate metabolism
Organism: Nocardia puris NBRC 108233
6 reactions and 10 genes.
The model file names no subsystems; reactions are grouped by the subsystem or pathway that their identifiers have in BiGG, VMH, KEGG or MetaCyc, so a group may be only a fragment of its pathway.

- L-Glutamine + H2O => L-Glutamate + Ammonium in the cytosol. Glutaminase (EC 6.3.5.5), encoded by WP_067504562.1.
- L-Glutamate + H+ => 4-Aminobutanoate + CO2 in the cytosol. Glutamate Decarboxylase (EC 4.1.1.15), encoded by WP_067504894.1 or WP_067514058.1 or WP_084537401.1.
- L-Glutamate + H2O + NAD+ => 2-Oxoglutarate + H+ + NADH + Ammonium in the cytosol. Glutamate dehydrogenase  NAD (EC 1.4.1.4), encoded by WP_067511548.1.
- L-Glutamate + H2O + NADP+ <=> 2-Oxoglutarate + H+ + NADPH + Ammonium in the cytosol. Glutamate dehydrogenase (NADP) (EC 1.4.1.4), encoded by WP_067510906.1.
- 2-Oxoglutarate + L-Glutamine + H+ + NADH => 2 L-Glutamate + NAD+ in the cytosol. Glutamate synthase  NADH2 (EC 1.4.1.14), encoded by WP_067508580.1 and WP_067512026.1.
- 2-Oxoglutarate + L-Glutamine + H+ + NADPH => 2 L-Glutamate + NADP+ in the cytosol. Glutamate synthase (NADPH) (EC 1.4.1.13), encoded by WP_067514567.1 and WP_067514569.1.